MapMan bin: Protein biosynthesis > aminoacyl-tRNA synthetase activities > glutamate-tRNA ligase
Species: Aquilegia oxysepala
Database: MapMan bin assignment (PLAZA 5.0)
Identifier: 17.2.7
Parent bin: Protein biosynthesis > aminoacyl-tRNA synthetase activities

Genes assigned to this bin (10):
Aqoxy1G00889, Aqoxy144s004, Aqoxy5G02844, Aqoxy6G02995, Aqoxy6G00172, Aqoxy2G01067, Aqoxy6G02749, Aqoxy2G01868, Aqoxy6G00226, Aqoxy2G01063
